Ascorbate and aldarate metabolism - Solibacillus silvestris StLB046
KEGG pathway siv00053
Organism: Solibacillus silvestris StLB046 (Prokaryotes > Bacteria > Bacilli > Solibacillus)
Projected from a reference pathway through KEGG orthologs, so not all of it need apply to this organism.
Class: Metabolism > Carbohydrate metabolism

## Reactions
- L-Gulonate <=> L-Gulono-1,4-lactone. L-Gulono-1,4-lactone + H2O <=> L-Gulonate (R02933, EC 3.1.1.17). Catalysed by gluconolactonase: SSIL_3486.
- L-Xylulose 5-phosphate => L-Ribulose 5-phosphate. L-Ribulose 5-phosphate <=> L-Xylulose 5-phosphate (R03244, EC 5.1.3.22). Catalysed by L-ribulose-5-phosphate 3-epimerase: SSIL_2362.
- D-Glucuronolactone <=> D-Glucarate. D-Glucuronolactone + NAD+ + 2 H2O <=> D-Glucarate + NADH + H+ (R02957, EC 1.2.1.3). Catalysed by aldehyde dehydrogenase (NAD+): SSIL_1761, SSIL_1880, SSIL_2519, SSIL_3201.
- 2,5-Dioxopentanoate <=> 2-Oxoglutarate. 2,5-Dioxopentanoate + NADP+ + H2O <=> 2-Oxoglutarate + NADPH + H+ (R00264, EC 1.2.1.3). Catalysed by aldehyde dehydrogenase (NAD+): SSIL_1761, SSIL_1880, SSIL_2519, SSIL_3201.

## Compounds on the reference map, across all species
Pyruvate; 2-Oxoglutarate; UDP-glucose; Ascorbate; GDP-mannose; myo-Inositol; UDP-glucuronate; D-Glucuronate; D-Arabinose; D-Xylulose 5-phosphate; L-Arabinose; D-Galacturonate; 2,5-Dioxopentanoate; L-Arabinonate; D-Tagaturonate; UDP-D-galacturonate; 3-Dehydro-L-gulonate; D-Arabinono-1,4-lactone; 5-Dehydro-4-deoxy-D-glucarate; 2-Dehydro-3-deoxy-L-arabinonate; L-Gulonate; D-Glucarate; D-Arabinonate; D-Galactarate; L-Gulono-1,4-lactone; Monodehydroascorbate; L-Ribulose 5-phosphate; L-Arabinono-1,4-lactone; L-Galactono-1,4-lactone; 2-Hydroxy-3-oxopropanoate; Threonate; L-Galactose; GDP-L-galactose; D-Glucuronolactone; beta-D-Glucuronoside; 3-Dehydro-L-threonate; L-xylo-Hexulonolactone; L-Xylulose 5-phosphate; 2-Dehydro-3-deoxy-D-xylonate; 2-Dehydro-3-deoxy-D-glucarate; 1-Phospho-alpha-D-galacturonate; (4R,5S)-4,5,6-Trihydroxy-2,3-dioxohexanoate; D-Glucuronate 1-phosphate; L-Xylonate; L-Lyxonate; Dehydroascorbate; Dehydro-D-arabinono-1,4-lactone; 3-Dehydro-L-gulonate 6-phosphate; L-Gulose; L-Gulose 1-phosphate; GDP-L-gulose; beta-L-Galactose 1-phosphate; L-Galactonate; L-Ascorbate 6-phosphate; D-Galactaro-1,5-lactone; D-Galactaro-1,4-lactone; L-Galactono-1,5-lactone

## Related pathways
- Citrate cycle (TCA cycle); Pentose and glucuronate interconversions; Fructose and mannose metabolism; Amino sugar and nucleotide sugar metabolism; Glyoxylate and dicarboxylate metabolism
